# Cyanoamino acid metabolism - Glaciimonas sp. PAMC28666
KEGG pathway glc00460
Organism: Glaciimonas sp. PAMC28666 (Prokaryotes > Bacteria > Betaproteobacteria > Glaciimonas)
The steps and any description are KEGG's general ones. This genome's genes are matched to them by orthology.
Class: Metabolism > Metabolism of other amino acids

[Reactions]
L-Asparagine => L-Aspartate. L-Asparagine + H2O <=> L-Aspartate + Ammonia (R00485, EC 3.5.1.1). Catalysed by L-asparaginase: JQN73_08730; L-asparaginase / beta-aspartyl-peptidase: JQN73_18160.
3-Cyano-L-alanine => gamma-Glutamyl-beta-cyanoalanine. 3-Cyano-L-alanine + L-Glutamate <=> gamma-Glutamyl-beta-cyanoalanine + H2O (R03970, EC 2.3.2.2). Catalysed by gamma-glutamyltranspeptidase / glutathione hydrolase: ggt (JQN73_09485), JQN73_18200.
3-Aminopropiononitrile => gamma-Glutamyl-beta-aminopropiononitrile. 3-Aminopropiononitrile + L-Glutamate <=> gamma-Glutamyl-beta-aminopropiononitrile + H2O (R03971, EC 2.3.2.2). Catalysed by gamma-glutamyltranspeptidase / glutathione hydrolase: ggt, JQN73_18200.
Glycine <=> L-Serine. 5,10-Methylenetetrahydrofolate + Glycine + H2O <=> Tetrahydrofolate + L-Serine (R00945, EC 2.1.2.1). Catalysed by glycine hydroxymethyltransferase: JQN73_14420, JQN73_15165.
